Pectin degradation in Rhizobium favelukesii

Class: Glycan metabolism. Proteins placed by automatic annotation (unreviewed entries).

Sub-pathway: 2-dehydro-3-deoxy-D-gluconate from pectin
Step 4 of 5: 5-dehydro-4-deoxy-D-glucuronate isomerase (EC 5.3.1.17). Genes: kduI2 (LPU83_pLPU83d_1431, W6S9L2)
  5-dehydro-4-deoxy-D-glucuronate = 3-deoxy-D-glycero-2,5-hexodiulosonate [RHEA:23896]
